CTP biosynthesis via salvage pathway in Lachnellula hyalina

Class: Pyrimidine metabolism. Proteins placed by automatic annotation (unreviewed entries).

Sub-pathway: CTP from cytidine
Step 1 of 3: uridine/cytidine kinase (EC 2.7.1.48). Genes: UCKL1 (LHYA1_G006266, A0A8H8QXH5)
  uridine + ATP = UMP + ADP + H(+) [RHEA:16825]
  cytidine + ATP = CMP + ADP + H(+) [RHEA:24674]
